# RNA processing > pre-mRNA splicing > spliceosome assembly and disassembly > RNA helicase activities > RNA helicase (Brr2)

Organism: Actinidia chinensis
Source: MapMan bin assignment (PLAZA 5.0)

Genes assigned to this bin (2):
- Actinidia17090
- Actinidia25776

Identifier: 16.2.7.1.4
Parent bin: RNA processing > pre-mRNA splicing > spliceosome assembly and disassembly > RNA helicase activities
